# RNA processing > organelle machinery > RNA modification > C-to-U RNA editing > PPR-type RNA editing factor activities > RNA editing factor (ELI1)

Organism: Olea europaea
Source: MapMan bin assignment (PLAZA 5.0)

Genes assigned to this bin (1):
- Oeu060676.3

Identifier: 16.11.3.3.4.47
Parent bin: RNA processing > organelle machinery > RNA modification > C-to-U RNA editing > PPR-type RNA editing factor activities
